A KEGG organism pathway
Organism: Castor canadensis (American beaver) (Eukaryotes > Animals > Mammals > Rodents)
Derived from the reference map by orthology, which does not show that the pathway is active here.

## Interactions and regulation (reference wiring, genes placed by orthology)
Key: -> activation, -| inhibition, => induced expression, =| repressed expression, --- binding, -+- dissociation, ..> indirect effect, -/- lost interaction, ... state change.
C2 -> C3
C3 -> C3ar1
C3ar1 -> Nfkb1/Rela (indirect effect)
Nfkb1/Rela -/- Nfkbia
Nfkb1/Rela => Tnf; Il1b; Il6; Il12a/Il12b; Cxcl8
109689567 [C4] -> C3
C5 -> 109694074 [C5AR1]/109697536 [C5AR1]
109694074 [C5AR1]/109697536 [C5AR1] -> Nfkb1/Rela (indirect effect)
Cd14 -> Tlr4
Tlr4 -> the complex of Myd88 + Tirap
Ethanol -> Il17a (indirect effect)
Il17a -> the complex of Il17ra + Il17rc
the complex of Il17ra + Il17rc -> Nfkbia (indirect effect)
the complex of Ly96 + Tlr4 -> Ticam1
Ticam1 -> the complex of Traf3 + Traf6
Myd88 -> the complex of Irak1 + Irak4
the complex of Irak1 + Irak4 -> Traf6
Traf6 -> the complex of Map3k7 + Tab1 + Tab2
the complex of Map3k7 + Tab1 + Tab2 -> Chuk/Ikbkb/Ikbkg (phosphorylation)
Chuk/Ikbkb/Ikbkg phosphorylates Nfkbia
Traf3 -> the complex of Tbk1 + Ikbke
the complex of Tbk1 + Ikbke -> Irf3 (phosphorylation)
Irf3 => 109688729 [IFNA] group (109688729 [IFNA], 109688957 [IFNA], 109689103 [IFNA], 109689580 [IFNA], 109689666 [IFNA], 109689888 [IFNA], 109689981 [IFNA], 109690286 [IFNA], 109690431 [IFNA], 109690928 [IFNA], 109702568 [IFNA])
Nfkb1/Rela => 109691926 [CXCL1_2_3]/109700067 [CXCL1_2_3]
Faslg -> Fas
Fas -> Fadd
Fadd -> Casp8
Casp8 -> Casp3/109678444 [CASP3]
Tnf -> Tnfrsf1a
Tnfrsf1a -> the complex of Fadd + Tradd; the complex of Ripk1 + Tradd
Tnfrsf1a -> Srebf1 (indirect effect)
the complex of Fadd + Tradd -> Casp8
the complex of Ripk1 + Tradd -> the complex of Map3k7 + Tab3 + Tab2
the complex of Map3k7 + Tab3 + Tab2 -> Chuk/Ikbkb/Ikbkg (phosphorylation)
Srebf1 -> Srebf1 (indirect effect)
Srebf1 => Fasn; Acaca; Scd group (Scd, 109680994 [SCD], 109698144 [SCD], 109702759 [SCD]); Lpin2/Lpin1/Lpin3
Lpin2/Lpin1/Lpin3 -> the complex of Ppara + Ppargc1a
Lpin2/Lpin1/Lpin3 -| Srebf1
the complex of Ppara + Ppargc1a => Cpt1a; Acadvl; Acadm; Acox1/Acox3; Fabp1
Adipoq -> Adipor2/Adipor1
Adipor2/Adipor1 -> Calcium cation (indirect effect)
Calcium cation -> Camkk2
Camkk2 -> Prkaa2 group (Prkaa2, Prkaa1, Prkab1, Prkab2, Prkag3, Prkag2, Prkag1) (phosphorylation)
Prkaa2 group -> Ppargc1a; Mlycd (phosphorylation)
Prkaa2 group -| Acacb; Acaca (phosphorylation)
Prkaa2 group -> NAD+
Prkaa2 group -| Srebf1 (indirect effect)
NAD+ -> Sirt1
Ethanol -| Adipor2/Adipor1; Prkaa2 group (indirect effect)
Ethanol -> Nox4
Nox4 -> Reactive oxygen species
Reactive oxygen species -| Akt3/Akt2/Akt1
Reactive oxygen species -> Map3k5; Map2k3/Map2k6; Map3k14
Map3k5 -> Map2k4/Map2k7
Map2k4/Map2k7 -> Mapk9/Mapk8/Mapk10 (phosphorylation)
Akt3/Akt2/Akt1 -> Ctnnb1 (phosphorylation)
Akt3/Akt2/Akt1 -| Gsk3b (phosphorylation)
Gsk3b -| Ctnnb1 (phosphorylation)
Ctnnb1 -> Tcf7 group (Tcf7, Tcf7l1, Tcf7l2, Lef1)
Tcf7 group => Ccnd1
Map2k3/Map2k6 -> Mapk14 group (Mapk14, Mapk13, Mapk11, Mapk12)
Map3k14 -> Chuk/Ikbkb/Ikbkg
Nfkbia -/- Rela/Nfkb1
Acetaldehyde -| Prkaa2 group (indirect effect)
Malonyl-CoA -| Cpt1a/Cpt1b/Cpt1c
Reactive oxygen species -| Prkaa2 group (indirect effect)

## Genes
Adh5 (109693545): alcohol dehydrogenase class-3 [K00121; EC 1.1.1.284, 1.1.1.1]
Aldh1b1 (109682574): LOW QUALITY PROTEIN: aldehyde dehydrogenase X, mitochondrial [K00128; EC 1.2.1.3]
Aldh16a1 (109683894): aldehyde dehydrogenase family 16 member A1 [K00128; EC 1.2.1.3]
Aldh3a2 (109688191): fatty aldehyde dehydrogenase isoform X1 [K00128; EC 1.2.1.3]
Aldh2 (109695403): LOW QUALITY PROTEIN: aldehyde dehydrogenase, mitochondrial [K00128; EC 1.2.1.3]
Aldh9a1 (109693621): 4-trimethylaminobutyraldehyde dehydrogenase [K00149; EC 1.2.1.47, 1.2.1.3]
Acox1 (109683482): peroxisomal acyl-coenzyme A oxidase 1 isoform X1 [K00232; EC 1.3.3.6]
Acox3 (109687438): LOW QUALITY PROTEIN: peroxisomal acyl-coenzyme A oxidase 3 [K00232; EC 1.3.3.6]
Acadm (109687834): medium-chain specific acyl-CoA dehydrogenase, mitochondrial [K00249; EC 1.3.8.7]
109680994: LOW QUALITY PROTEIN: acyl-CoA desaturase 1-like [K00507; EC 1.14.19.1]
Scd (109698140): acyl-CoA desaturase [K00507; EC 1.14.19.1]
109698144: acyl-CoA desaturase 1-like [K00507; EC 1.14.19.1]
109702759: acyl-CoA desaturase 1-like [K00507; EC 1.14.19.1]
Fasn (109702407): fatty acid synthase [K00665; EC 2.3.1.85]
C2 (109689592): complement C2 [K01332; EC 3.4.21.43]
Mlycd (109689502): malonyl-CoA decarboxylase, mitochondrial [K01578; EC 4.1.1.9]
Acacb (109690552): LOW QUALITY PROTEIN: acetyl-CoA carboxylase 2 [K01946; EC 6.4.1.2, 6.3.4.14, 2.1.3.15]
Ctnnb1 (109689873): catenin beta-1 [K02105]
109678444: caspase-3 [K02187; EC 3.4.22.56]
Casp3 (109678454): caspase-3-like [K02187; EC 3.4.22.56]
Fadd (109700274): FAS-associated death domain protein [K02373]
Nfkb1 (109682963): nuclear factor NF-kappa-B p105 subunit [K02580]
Tcf7 (109689465): transcription factor 7 isoform X1 [K02620]
Ripk1 (109695449): receptor-interacting serine/threonine-protein kinase 1 [K02861; EC 2.7.11.1]
Gsk3b (109685333): glycogen synthase kinase-3 beta [K03083; EC 2.7.11.26]
Tnf (109690391): tumor necrosis factor isoform X1 [K03156]
Tnfrsf1a (109682791): tumor necrosis factor receptor superfamily member 1A [K03158]
Tradd (109694060): tumor necrosis factor receptor type 1-associated DEATH domain protein isoform X1 [K03171]
Traf3 (109688807): TNF receptor-associated factor 3 isoform X1 [K03174]
Traf6 (109693564): TNF receptor-associated factor 6 [K03175; EC 2.3.2.27]
109689567: complement component 4 [K03989]
C3 (109694300): complement C3 [K03990]
C3 (109698715): complement C3 [K03990]
C5 (109702060): complement C5 [K03994]
C3ar1 (109683473): C3a anaphylatoxin chemotactic receptor [K04009]
109694074: C5a anaphylatoxin chemotactic receptor 1-like [K04010]
109697536: LOW QUALITY PROTEIN: C5a anaphylatoxin chemotactic receptor 1-like [K04010]
Faslg (109689125): tumor necrosis factor ligand superfamily member 6 [K04389]
Fas (109691142): tumor necrosis factor receptor superfamily member 6 isoform X1 [K04390]
Cd14 (109682106): monocyte differentiation antigen CD14 [K04391]
Casp8 (109689613): caspase-8 [K04398; EC 3.4.22.61]
Tab1 (109692995): TGF-beta-activated kinase 1 and MAP3K7-binding protein 1 [K04403]
Tab2 (109692528): TGF-beta-activated kinase 1 and MAP3K7-binding protein 2 [K04404]
Map3k5 (109697041): mitogen-activated protein kinase kinase kinase 5 isoform X1 [K04426; EC 2.7.11.25]
Map3k7 (109698497): mitogen-activated protein kinase kinase kinase 7 isoform X1 [K04427; EC 2.7.11.25]
Map2k4 (109693003): dual specificity mitogen-activated protein kinase kinase 4 isoform X1 [K04430; EC 2.7.12.2]
Map2k7 (109698434): dual specificity mitogen-activated protein kinase kinase 7 isoform X1 [K04431; EC 2.7.12.2]
Map2k3 (109692052): dual specificity mitogen-activated protein kinase kinase 3 [K04432; EC 2.7.12.2]
Map2k6 (109698990): dual specificity mitogen-activated protein kinase kinase 6 isoform X1 [K04433; EC 2.7.12.2]
Mapk9 (109686728): mitogen-activated protein kinase 9 isoform X1 [K04440; EC 2.7.11.24]
Mapk8 (109686738): mitogen-activated protein kinase 8 isoform X1 [K04440; EC 2.7.11.24]
Mapk10 (109703004): mitogen-activated protein kinase 10-like [K04440; EC 2.7.11.24]
Mapk14 (109689849): mitogen-activated protein kinase 14 isoform X1 [K04441; EC 2.7.11.24]
Mapk13 (109689865): mitogen-activated protein kinase 13 [K04441; EC 2.7.11.24]
Mapk11 (109697389): mitogen-activated protein kinase 11 isoform X1 [K04441; EC 2.7.11.24]
Mapk12 (109697648): mitogen-activated protein kinase 12 [K04441; EC 2.7.11.24]
Akt3 (109686235): RAC-gamma serine/threonine-protein kinase [K04456; EC 2.7.11.1]
Akt2 (109688536): RAC-beta serine/threonine-protein kinase isoform X1 [K04456; EC 2.7.11.1]
Akt1 (109691810): RAC-alpha serine/threonine-protein kinase isoform X1 [K04456; EC 2.7.11.1]
Map3k14 (109691665): mitogen-activated protein kinase kinase kinase 14 isoform X1 [K04466; EC 2.7.11.25]
Chuk (109681514): inhibitor of nuclear factor kappa-B kinase subunit alpha isoform X1 [K04467; EC 2.7.11.10]
Tcf7l1 (109686184): transcription factor 7-like 1 isoform X1 [K04490]
Tcf7l2 (109688561): transcription factor 7-like 2 isoform X1 [K04491]
Lef1 (109688935): lymphoid enhancer-binding factor 1 [K04492]
Ccnd1 (109696351): G1/S-specific cyclin-D1 [K04503]
Il1b (109701168): interleukin-1 beta isoform X1 [K04519]
Myd88 (109684529): LOW QUALITY PROTEIN: myeloid differentiation primary response protein MyD88 [K04729]
Irak1 (109690874): interleukin-1 receptor-associated kinase 1 isoform X1 [K04730; EC 2.7.11.1]
Irak4 (109684435): interleukin-1 receptor-associated kinase 4 [K04733; EC 2.7.11.1]
Nfkbia (109697260): NF-kappa-B inhibitor alpha [K04734]
Rela (109687142): transcription factor p65 isoform X1 [K04735]
Il17ra (109699895): interleukin-17 receptor A [K05164]
Il17rc (109688949): interleukin 17 receptor C [K05166]
Il17rc (109688962): interleukin-17 receptor C [K05166]
Lbp (109692098): LOW QUALITY PROTEIN: lipopolysaccharide-binding protein [K05399]
Ly96 (109692110): lymphocyte antigen 96 [K05400]
Tirap (109698469): toll/interleukin-1 receptor domain-containing adapter protein isoform X1 [K05403]
Il6 (109679557): interleukin-6 [K05405]
Il12a (109692199): interleukin-12 subunit alpha [K05406]
Tbk1 (109698137): serine/threonine-protein kinase TBK1 [K05410; EC 2.7.11.10]
Irf3 (109683903): interferon regulatory factor 3 isoform X1 [K05411]
109688729: interferon alpha [K05414]
109688957: interferon alpha [K05414]
109689103: interferon alpha [K05414]
109689580: interferon alpha [K05414]
109689666: interferon alpha [K05414]
109689888: interferon alpha [K05414]
109689981: interferon alpha [K05414]
109690286: interferon alpha [K05414]
109690431: interferon alpha [K05414]
109690928: interferon alpha [K05414]
109702568: interferon alpha [K05414]
Il12b (109677112): interleukin-12 subunit beta [K05425]
Il17a (109679712): interleukin-17A [K05489]
109691926: C-X-C motif chemokine 1/2/3 [K05505]
109700067: C-X-C motif chemokine 1/2/3 [K05505]
Ticam1 (109687793): LOW QUALITY PROTEIN: TIR domain-containing adapter molecule 1 [K05842]
Srebf1 (109701447): sterol regulatory element-binding protein 1 [K07197]
Prkaa2 (109687258): 5'-AMP-activated protein kinase catalytic subunit alpha-2 [K07198; EC 2.7.11.31]
Prkaa1 (109695664): 5'-AMP-activated protein kinase catalytic subunit alpha-1 [K07198; EC 2.7.11.31]
Prkab1 (109696161): 5'-AMP-activated protein kinase subunit beta-1 [K07199]
Prkab2 (109696888): 5'-AMP-activated protein kinase subunit beta-2 [K07199]
Prkag3 (109680387): 5'-AMP-activated protein kinase subunit gamma-3 [K07200]
Prkag2 (109685265): 5'-AMP-activated protein kinase subunit gamma-2 isoform X1 [K07200]
Prkag1 (109694818): 5'-AMP-activated protein kinase subunit gamma-1 isoform X1 [K07200]
Foxo1 (109688921): LOW QUALITY PROTEIN: forkhead box protein O1 [K07201]
Ppargc1a (109684858): peroxisome proliferator-activated receptor gamma coactivator 1-alpha [K07202]
Ikbkb (109696400): inhibitor of nuclear factor kappa-B kinase subunit beta isoform X1 [K07209; EC 2.7.11.10]
Ikbkg (109691919): NF-kappa-B essential modulator isoform X1 [K07210]
Ikbke (109697216): inhibitor of nuclear factor kappa-B kinase subunit epsilon isoform X1 [K07211; EC 2.7.11.10]
Ppara (109699740): peroxisome proliferator-activated receptor alpha [K07294]
Adipoq (109691386): LOW QUALITY PROTEIN: adiponectin [K07296]
Adipor2 (109683372): adiponectin receptor protein 2 [K07297]
Adipor1 (109686314): LOW QUALITY PROTEIN: adiponectin receptor protein 1 [K07297]
Camkk2 (109687748): calcium\/calmodulin-dependent protein kinase kinase 2-like isoform X1 [K07359; EC 2.7.11.17]
Camkk2 (109699538): calcium/calmodulin-dependent protein kinase kinase 2 [K07359; EC 2.7.11.17]
Cyp2e1 (109701182): cytochrome P450 family 2 subfamily E1 [K07415; EC 1.14.14.-]
Fabp1 (109700487): fatty acid-binding protein 1, liver [K08750]
Cpt1a (109700002): carnitine O-palmitoyltransferase 1, liver isoform [K08765; EC 2.3.1.21]
Foxo3 (109700754): forkhead box protein O3 [K09408]
Acadvl (109674520): very long-chain specific acyl-CoA dehydrogenase, mitochondrial isoform X1 [K09479; EC 1.3.8.9]
Cxcl8 (109691927): interleukin-8 [K10030]
Tlr4 (109700701): toll-like receptor 4 isoform X1 [K10160]
Acaca (109695455): acetyl-CoA carboxylase 1 isoform X1 [K11262; EC 6.4.1.2, 6.3.4.14, 2.1.3.15]
Sirt1 (109681555): NAD-dependent protein deacetylase sirtuin-1 [K11411; EC 2.3.1.286]
Tab3 (109700187): TGF-beta-activated kinase 1 and MAP3K7-binding protein 3 [K12793]
109676944: alcohol dehydrogenase E chain-like [K13951; EC 1.1.1.1]
109677106: alcohol dehydrogenase 1C-like [K13951; EC 1.1.1.1]
109695325: alcohol dehydrogenase E chain-like [K13951; EC 1.1.1.1]
Adh1c (109695326): alcohol dehydrogenase E chain [K13951; EC 1.1.1.1]
Adh7 (109697418): LOW QUALITY PROTEIN: alcohol dehydrogenase class 4 mu/sigma chain [K13951; EC 1.1.1.1]
Adh4 (109693542): alcohol dehydrogenase 4 isoform X1 [K13980; EC 1.1.1.1]
Aldh7a1 (109699996): alpha-aminoadipic semialdehyde dehydrogenase [K14085; EC 1.2.1.31, 1.2.1.8, 1.2.1.3]
Lpin2 (109686414): phosphatidate phosphatase LPIN2 isoform X1 [K15728; EC 3.1.3.4]
Lpin1 (109701171): phosphatidate phosphatase LPIN1 isoform X1 [K15728; EC 3.1.3.4]
Lpin3 (109701678): phosphatidate phosphatase LPIN3 isoform X1 [K15728; EC 3.1.3.4]
Cpt1b (109697469): carnitine O-palmitoyltransferase 1, muscle isoform isoform X1 [K19523; EC 2.3.1.21]
Cpt1c (109683908): carnitine O-palmitoyltransferase 1, brain isoform [K19524; EC 2.3.1.21]
Nox4 (109678002): NADPH oxidase 4 [K21423; EC 1.6.3.-]

Name of this pathway: Alcoholic liver disease - Castor canadensis (American beaver)
KEGG pathway ccan04936
Class: Human Diseases > Endocrine and metabolic disease
